Pyridoxal 5'-phosphate biosynthesis in Clavibacter michiganensis

Class: Cofactor biosynthesis. Proteins placed by automatic annotation (unreviewed entries).

Member: pyridoxal 5'-phosphate synthase (glutamine hydrolyzing) (EC 4.3.3.6). Genes: pdxS (BFL37_00545, A0A251YVF0)
  aldehydo-D-ribose 5-phosphate + D-glyceraldehyde 3-phosphate + L-glutamine = pyridoxal 5'-phosphate + L-glutamate + phosphate + 3 H2O + H(+) [RHEA:31507]
Member: pyridoxal 5'-phosphate synthase (glutamine hydrolyzing) (EC 4.3.3.6); glutaminase (EC 3.5.1.2). Genes: pdxT (BFL37_00540, A0A251YVQ7)
  aldehydo-D-ribose 5-phosphate + D-glyceraldehyde 3-phosphate + L-glutamine = pyridoxal 5'-phosphate + L-glutamate + phosphate + 3 H2O + H(+) [RHEA:31507]
  L-glutamine + H2O = L-glutamate + NH4(+) [RHEA:15889]
